Pathway: Sphingolipid metabolism - Centruroides sculpturatus (bark scorpion)
KEGG pathway cscu00600
Organism: Centruroides sculpturatus (bark scorpion) (Eukaryotes > Animals > other Arthropods > Chelicerates)
Projected from a reference pathway through KEGG orthologs, so not all of it need apply to this organism.
Class: Metabolism > Lipid metabolism

Sphingosine biosynthesis (module M00099, complete in this genome):
Step 1: Palmitoyl-CoA => 3-Dehydrosphinganine. Palmitoyl-CoA + L-Serine <=> 3-Dehydrosphinganine + CoA + CO2 (R01281, EC 2.3.1.50). Catalysed by serine palmitoyltransferase: 111616733, Spt-I (111624623), 111632536.
Step 2: 3-Dehydrosphinganine => Sphinganine. Sphinganine + NADP+ <=> 3-Dehydrosphinganine + NADPH + H+ (R02978, EC 1.1.1.102). Catalysed by 3-dehydrosphinganine reductase: Kdsr (111626647).
Step 3: Sphinganine => Dihydroceramide. Acyl-CoA + Sphinganine <=> CoA + Dihydroceramide (R06517, EC 2.3.1.291, 2.3.1.299). Catalysed by sphingoid base N-stearoyltransferase: 111612809; sphingoid base N-palmitoyltransferase: 111642175.
Step 4: Dihydroceramide => N-Acylsphingosine. Dihydroceramide + 2 Ferrocytochrome b5 + Oxygen + 2 H+ <=> N-Acylsphingosine + 2 Ferricytochrome b5 + 2 H2O (R06519, EC 1.14.19.17). Catalysed by sphingolipid 4-desaturase/C4-monooxygenase: ifc (111625553).
Step 5: N-Acylsphingosine => Sphingosine. N-Acylsphingosine + H2O <=> Fatty acid + Sphingosine (R01494, EC 3.5.1.23). Catalysed by alkaline ceramidase: bwa (111636200); acid ceramidase: 111623012; neutral ceramidase: 111629430, 111629431.

Further reactions:
- Dihydroceramide => Sphinganine. Dihydroceramide + H2O <=> Fatty acid + Sphinganine (R06518, EC 3.5.1.23). Catalysed by dihydroceramidase: 111626051, 111633137, 111633138; acid ceramidase: 111623012; neutral ceramidase: 111629430, 111629431.
- Phytoceramide => Phytosphingosine. Phytoceramide + H2O <=> Fatty acid + Phytosphingosine (R06528, EC 3.5.1.23). Catalysed by acid ceramidase: 111623012; neutral ceramidase: 111629430, 111629431.
- N-Acylsphingosine <=> Sphingomyelin. N-Acylsphingosine + Phosphatidylcholine <=> Sphingomyelin + 1,2-Diacyl-sn-glycerol (R08969, EC 2.7.8.27). Catalysed by sphingomyelin synthase / ceramide phosphoethanolamine synthase / phosphatidylethanolamine phospholipase C: 111631757.
- N-Acylsphingosine => Ceramide phosphoethanolamine. Phosphatidylethanolamine + N-Acylsphingosine <=> Ceramide phosphoethanolamine + 1,2-Diacyl-sn-glycerol (R13541, EC 2.7.8.48). Catalysed by sphingomyelin synthase / ceramide phosphoethanolamine synthase / phosphatidylethanolamine phospholipase C: 111631757.
- Sphingosine => N-Acylsphingosine. Acyl-CoA + Sphingosine <=> CoA + N-Acylsphingosine (R01496, EC 2.3.1.291, 2.3.1.299). Catalysed by sphingoid base N-stearoyltransferase: 111612809; sphingoid base N-palmitoyltransferase: 111642175.

Compounds on the reference map, across all species:
L-Serine; Palmitoyl-CoA; N-Acylsphingosine; Sphingosine; Ethanolamine phosphate; Sphingomyelin; Sphinganine; Sphinganine 1-phosphate; Glucosylceramide; Lactosylceramide; Psychosine; Galactosylceramide; 3-Dehydrosphinganine; Ceramide 1-phosphate; D-Glucosylsphingosine; Globoside; Lactosylceramide sulfate; Sphingosyl-phosphocholine; GM3; alpha-D-Galactosyl-(1->4)-beta-D-galactosyl-(1->4)-beta-D-glucosyl-(1<->1)-ceramide; N-Acetyl-D-galactosaminyl-(N-acetylneuraminyl)-D-galactosyl-D-glucosylceramide; D-Galactosyl-N-acetyl-D-galactosaminyl-(N-acetylneuraminyl)-D-galactosyl-D-glucosylceramide; Ceramide 2-aminoethylphosphonate; Ceramide phosphoethanolamine; Sphingosine 1-phosphate; Sulfatide; Digalactosylceramide; Digalactosylceramide sulfate; GM4; GA2; GA1; Dihydroceramide; Phytosphingosine; Phytoceramide; Gangliotriaosylceramide-II3 sulfate

Modules complete in this genome:
- Sphingosine biosynthesis (M00099)
- Sphingosine degradation (M00100)
- Ceramide biosynthesis (M00094)

Related pathways:
- Glycine, serine and threonine metabolism; Glycosphingolipid biosynthesis - lacto and neolacto series; Glycosphingolipid biosynthesis - globo and isoglobo series; Glycosphingolipid biosynthesis - ganglio series
